Biotin biosynthesis in Listeria monocytogenes EGD-e

Genome GCF_000196035.1 (Bacilli); 2 of 8 orthologous groups present.

- UbiE, Ubiquinone/menaquinone biosynthesis C-methylase UbiE/MenG (COG2226): lmo0532 (NP_464060.1, 276 aa), lmo0637 (NP_464164.1, 197 aa), lmo1662 (NP_465187.1, 191 aa), lmo1715 (NP_465240.1, 222 aa), lmo1872 (NP_465397.1, 291 aa), lmo1931 (NP_465455.1, 237 aa)
- BirA2, Biotin-protein ligase (COG0340; EC 6.3.4.15): lmo1904 (NP_465428.1, 325 aa)
  biotin + L-lysyl-[protein] + ATP = N(6)-biotinyl-L-lysyl-[protein] + AMP + diphosphate + H(+)
Not found in this genome: CypX (COG2124), BioW (COG1424), BioF (COG0156), BioA (COG0161), BioD (COG0132), BioB (COG0502)
